# Bacillus safensis yw6

Carbohydrate-active enzymes of this genome, by CAZy family (locus or protein name [GenBank protein]).
Taxonomy ID: 561879
Lineage: cellular organisms; Bacteria; Bacillati; Bacillota; Bacilli; Caryophanales; Bacillaceae; Bacillus
Glycoside Hydrolases (GH) in 37 proteins; GlycosylTransferases (GT) in 36 proteins; Polysaccharide Lyases (PL) in 2 proteins; Carbohydrate Esterases (CE) in 11 proteins; Carbohydrate-Binding Modules (CBM) in 14 proteins

GH1
  V6986_08930 [WWT79570.1]
  V6986_18400 [WWT77842.1]
  V6986_10810 [WWT76451.1]
  V6986_17865 [WWT77739.1]
  V6986_18470 (BglA) [WWT79795.1]
  V6986_18330 [WWT77828.1]
  V6986_01340 [WWT78159.1]
  V6986_18005 [WWT77765.1]
GH3
  V6986_01005 [WWT78099.1]
GH4
  V6986_17690 [WWT77706.1]
  V6986_03490 [WWT78555.1]
  V6986_08975 [WWT79579.1]
  V6986_03520 [WWT78561.1]
GH5
  V6986_08120 [WWT79410.1]
GH9+CBM3
  V6986_08105 [WWT79688.1]
GH10
  V6986_08115 [WWT79409.1]
GH11
  V6986_09340 [WWT76175.1]
GH13
  V6986_03840 (TreC) [WWT78624.1]
GH16
  V6986_02715 [WWT78414.1]
GH23
  V6986_05710 [WWT78961.1]
  V6986_09430 [WWT76193.1]
GH28
  V6986_15205 [WWT77233.1]
GH30
  V6986_08960 [WWT79576.1]
GH32
  V6986_17455 [WWT77660.1]
GH38
  V6986_01370 (MngB) [WWT78165.1]
GH42
  V6986_18250 [WWT77812.1]
GH43+CBM6
  V6986_08965 [WWT79577.1]
GH43+CBM91
  V6986_09360 [WWT76179.1]
GH48
  V6986_08110 [WWT79408.1]
GH51
  V6986_12780 [WWT76806.1]
GH53
  V6986_18245 [WWT77811.1]
GH73
  V6986_16365 [WWT77454.1]
GH105
  V6986_13525 [WWT76947.1]
GH126
  V6986_02375 [WWT78355.1]
GH171
  V6986_01000 [WWT78098.1]
GHnc
  V6986_14135 [WWT77038.1]
GT1
  V6986_15760 [WWT77337.1]
GT2
  V6986_01990 [WWT78282.1]
  V6986_03575 [WWT78572.1]
  V6986_15660 [WWT77318.1]
  V6986_16040 [WWT77390.1]
  V6986_17375 [WWT77645.1]
  V6986_16250 [WWT77431.1]
  V6986_04195 [WWT78692.1]
  V6986_17195 [WWT77612.1]
  V6986_02390 [WWT78358.1]
  V6986_09695 [WWT76244.1]
  V6986_03635 [WWT78584.1]
  V6986_15675 [WWT77321.1]
  V6986_01980 [WWT78280.1]
  V6986_13695 [WWT76977.1]
  V6986_16450 [WWT77471.1]
  V6986_17420 [WWT77653.1]
GT4
  V6986_15670 [WWT77320.1]
  V6986_16245 [WWT79776.1]
  V6986_16275 [WWT77436.1]
  V6986_10115 (BshA) [WWT76321.1]
  V6986_15680 [WWT77322.1]
GT26
  V6986_16355 [WWT77452.1]
GT28
  V6986_09860 [WWT76275.1]
  V6986_07390 (MurG) [WWT79271.1]
GT51
  V6986_17095 [WWT77593.1]
  V6986_05090 [WWT78841.1]
  V6986_10050 [WWT76309.1]
  V6986_14435 [WWT77092.1]
GT119
  V6986_07195 (FtsW) [WWT79236.1]
  V6986_17490 [WWT77667.1]
  V6986_07385 (SpovE) [WWT79270.1]
GT122
  V6986_15665 [WWT77319.1]
GTnc
  V6986_17345 [WWT77639.1]
  V6986_03580 [WWT78573.1]
  V6986_03570 [WWT78571.1]
PL1
  V6986_17750 [WWT77718.1]
PL9
  V6986_17670 [WWT77702.1]
CE4
  V6986_11790 [WWT76630.1]
  V6986_11750 [WWT76624.1]
  V6986_00960 (PdaB) [WWT78095.1]
  V6986_03940 (PdaA) [WWT78643.1]
  V6986_08180 [WWT79422.1]
  V6986_15725 [WWT77331.1]
CE7
  V6986_01825 [WWT78250.1]
CE8
  V6986_09270 [WWT76162.1]
CE9
  V6986_15945 (NagA) [WWT77371.1]
CE12
  V6986_04065 [WWT78666.1]
CE14
  V6986_10120 (Bshb1) [WWT76322.1]
CBM50
  V6986_14130 [WWT77037.1]
  V6986_10395 [WWT76375.1]
  V6986_12335 (SafA) [WWT76727.1]
  V6986_10430 [WWT76382.1]
  V6986_06810 [WWT79167.1]
  V6986_12475 [WWT76754.1]
  V6986_06085 [WWT79027.1]
CBM50+CBM50
  V6986_04790 [WWT78785.1]
  V6986_09460 [WWT76198.1]
CBM50+CBM50+CBM50+CBM50
  V6986_09545 [WWT76214.1]
CBM50+CBM50+GH18
  V6986_00120 [WWT77956.1]